Pentose phosphate pathway in Neisseria gonorrhoeae

Class: Carbohydrate degradation. Proteins placed by automatic annotation (unreviewed entries).

Sub-pathway: D-ribulose 5-phosphate from D-glucose 6-phosphate (oxidative stage)
Step 3 of 3: phosphogluconate dehydrogenase (NADP(+)-dependent, decarboxylating) (EC 1.1.1.44). Genes: gnd (E8M63_07525, Q83UJ4), gnd (Q83UQ8)
  6-phospho-D-gluconate + NADP(+) = D-ribulose 5-phosphate + CO2 + NADPH [RHEA:10116]
